Organism: Actinopolymorpha singaporensis DSM 22024, genome GCF_900104745.1 (Actinomycetota); 6 of 12 orthologous groups of one pathway present.

- CpaB, Flp/Tad pilus assembly protein CpaB/RcpC (COG3745): BLU27_RS00690 (WP_092649587.1, 287 aa)
- CpaE, Flp/Tad pilus assembly ATPase CpaE/TadZ, contains N-terminal REC/TadZ_N domain (COG4963): BLU27_RS14650 (WP_092654189.1, 434 aa)
- CpaF, Flp/Tad pilus assembly ATPase CpaF/TadA (COG4962): BLU27_RS09160 (WP_092652381.1, 400 aa), BLU27_RS14790 (WP_092654244.1, 412 aa)
- TadB, Flp/Tad pilus assembly platform protein TadB (COG4965): BLU27_RS09165 (WP_157728358.1, 183 aa), BLU27_RS14795 (WP_092654245.1, 287 aa), BLU27_RS14800 (WP_092654247.1, 312 aa)
- TadC, Flp/Tad pilus assembly platform protein TadC (COG2064): BLU27_RS09170 (WP_241827870.1, 243 aa)
- TadD, Flp/Tad pilus assembly pilotin TadD, contains TPR repeats (COG5010): BLU27_RS01145 (WP_092649739.1, 1107 aa)
Not found in this genome: CpaA (COG4960), CpaC (COG4964), Flp (COG3847), RcpB (COG6008), TadE (COG4961), TadF (COG6007)

Pathway or system: Flp/Tad pili.
